Pyruvate oxidation in Ferribacterium limneticum 77

Genome GCF_020510565.1 (Betaproteobacteria); 7 of 10 orthologous groups present.

- AcoB, Pyruvate/2-oxoglutarate/acetoin dehydrogenase complex, dehydrogenase (E1) component, beta subunit (COG0022; EC 1.2.4.1): KI610_RS12840 (WP_226495359.1, 319 aa)
  N(6)-[(R)-lipoyl]-L-lysyl-[protein] + pyruvate + H(+) = N(6)-[(R)-S(8)-acetyldihydrolipoyl]-L-lysyl-[protein] + CO2
- AceF, Pyruvate/2-oxoglutarate dehydrogenase complex, dihydrolipoamide acyltransferase (E2) component (COG0508; EC 2.3.1.12): KI610_RS02150 (WP_226497057.1, 594 aa), KI610_RS02155 (WP_226497058.1, 543 aa), KI610_RS12435 (WP_226495282.1, 88 aa), KI610_RS15095 (WP_226495786.1, 407 aa)
  N(6)-[(R)-dihydrolipoyl]-L-lysyl-[protein] + acetyl-CoA = N(6)-[(R)-S(8)-acetyldihydrolipoyl]-L-lysyl-[protein] + CoA
- PorA, Pyruvate:ferredoxin oxidoreductase or related 2-oxoacid:ferredoxin oxidoreductase, alpha subunit (COG0674; EC 1.2.7.1): KI610_RS14980 (WP_226495763.1, 1211 aa)
  2 oxidized [2Fe-2S]-[ferredoxin] + pyruvate + CoA = 2 reduced [2Fe-2S]-[ferredoxin] + acetyl-CoA + CO2 + H(+)
- PorB, Pyruvate:ferredoxin oxidoreductase or related 2-oxoacid:ferredoxin oxidoreductase, beta subunit (COG1013; EC 1.2.7.1): KI610_RS14980 (WP_226495763.1, 1211 aa)
  2 oxidized [2Fe-2S]-[ferredoxin] + pyruvate + CoA = 2 reduced [2Fe-2S]-[ferredoxin] + acetyl-CoA + CO2 + H(+)
- PorG, Pyruvate:ferredoxin oxidoreductase or related 2-oxoacid:ferredoxin oxidoreductase, gamma subunit (COG1014; EC 1.2.7.1): KI610_RS01470 (WP_226496956.1, 1152 aa), KI610_RS02180 (WP_226497061.1, 203 aa), KI610_RS14980 (WP_226495763.1, 1211 aa)
  2 oxidized [2Fe-2S]-[ferredoxin] + pyruvate + CoA = 2 reduced [2Fe-2S]-[ferredoxin] + acetyl-CoA + CO2 + H(+)
- AcoA, TPP-dependent pyruvate or acetoin dehydrogenase subunit alpha (COG1071; EC 1.2.4.1): KI610_RS12835 (WP_226495358.1, 320 aa)
  N(6)-[(R)-lipoyl]-L-lysyl-[protein] + pyruvate + H(+) = N(6)-[(R)-S(8)-acetyldihydrolipoyl]-L-lysyl-[protein] + CO2
- AceE, Pyruvate dehydrogenase complex, dehydrogenase (E1) component (COG2609; EC 1.2.4.1): KI610_RS02160 (WP_226497059.1, 891 aa)
  N(6)-[(R)-lipoyl]-L-lysyl-[protein] + pyruvate + H(+) = N(6)-[(R)-S(8)-acetyldihydrolipoyl]-L-lysyl-[protein] + CO2
Not found in this genome: PorD (COG1144), PflD (COG1882), PDC1 (COG3961)
